A KEGG organism pathway
Organism: Mycolicibacterium boenickei (Prokaryotes > Bacteria > Actinomycetota > Mycolicibacterium)
Derived from the reference map by orthology, which does not show that the pathway is active here.

## Reaction sequence 1
(1) L-Aspartate => 4-Phospho-L-aspartate. ATP + L-Aspartate <=> ADP + 4-Phospho-L-aspartate (R00480, EC 2.7.2.4). Catalysed by aspartate kinase: ask (MBOE_07430).
(2) 4-Phospho-L-aspartate => L-Aspartate 4-semialdehyde. L-Aspartate 4-semialdehyde + Orthophosphate + NADP+ <=> 4-Phospho-L-aspartate + NADPH + H+ (R02291, EC 1.2.1.11). Catalysed by aspartate-semialdehyde dehydrogenase: asd (MBOE_07420).
(3) L-Aspartate 4-semialdehyde <=> L-Homoserine. L-Homoserine + NAD+ <=> L-Aspartate 4-semialdehyde + NADH + H+ (R01773, EC 1.1.1.3). Catalysed by homoserine dehydrogenase: MBOE_30220. Alternatively: L-Homoserine + NADP+ <=> L-Aspartate 4-semialdehyde + NADPH + H+ (R01775, EC 1.1.1.3). Catalysed by homoserine dehydrogenase: MBOE_30220.
(4) L-Homoserine => O-Phospho-L-homoserine. ATP + L-Homoserine <=> ADP + O-Phospho-L-homoserine (R01771, EC 2.7.1.39). Catalysed by homoserine kinase: thrB (MBOE_30240).
(5) O-Phospho-L-homoserine => L-Threonine. O-Phospho-L-homoserine + H2O <=> L-Threonine + Orthophosphate (R01466, EC 4.2.3.1). Catalysed by threonine synthase: thrC (MBOE_30230).

## Reaction sequence 2
(1) L-Aspartate => 4-Phospho-L-aspartate. Reaction R00480 (ask), as in step 1 of reaction sequence 1.
(2) 4-Phospho-L-aspartate => L-Aspartate 4-semialdehyde. Reaction R02291 (asd), as in step 2 of reaction sequence 1.
(3) L-Aspartate 4-semialdehyde => L-2,4-Diaminobutanoate. L-Glutamate + L-Aspartate 4-semialdehyde <=> 2-Oxoglutarate + L-2,4-Diaminobutanoate (R06977, EC 2.6.1.76). Catalysed by diaminobutyrate-2-oxoglutarate transaminase: ectB (MBOE_38030).
(4) L-2,4-Diaminobutanoate => N(gamma)-Acetyldiaminobutyrate. L-2,4-Diaminobutanoate + Acetyl-CoA <=> N(gamma)-Acetyldiaminobutyrate + CoA (R06978, EC 2.3.1.178). Catalysed by L-2,4-diaminobutyric acid acetyltransferase: ectA (MBOE_38020).
(5) N(gamma)-Acetyldiaminobutyrate => Ectoine. N(gamma)-Acetyldiaminobutyrate <=> H2O + Ectoine (R06979, EC 4.2.1.108). Catalysed by L-ectoine synthase: ectC (MBOE_38040).

## Reaction sequence 3
(1) 3-Phospho-D-glycerate <=> 3-Phosphonooxypyruvate. 3-Phospho-D-glycerate + NAD+ <=> 3-Phosphonooxypyruvate + NADH + H+ (R01513, EC 1.1.1.95). Catalysed by D-3-phosphoglycerate dehydrogenase / 2-oxoglutarate reductase: serA_2 (MBOE_51650).
(2) 3-Phosphonooxypyruvate <=> O-Phospho-L-serine. O-Phospho-L-serine + 2-Oxoglutarate <=> 3-Phosphonooxypyruvate + L-Glutamate (R04173, EC 2.6.1.52). Catalysed by phosphoserine aminotransferase: serC (MBOE_22550).
(3) O-Phospho-L-serine => L-Serine. O-Phospho-L-serine + H2O <=> L-Serine + Orthophosphate (R00582, EC 3.1.3.3). Catalysed by phosphoserine phosphatase: serB (MBOE_52180).

## Reaction sequence 4
(1) Glycine + Lipoylprotein <=> [Protein]-S8-aminomethyldihydrolipoyllysine + CO2 (R03425, EC 1.4.4.2). Catalysed by glycine cleavage system P protein (glycine dehydrogenase): gcvP_1 (MBOE_18410), gcvP_2 (MBOE_40480).
(2) [Protein]-S8-aminomethyldihydrolipoyllysine + Tetrahydrofolate <=> Dihydrolipoylprotein + 5,10-Methylenetetrahydrofolate + Ammonia (R04125, EC 2.1.2.10). Catalysed by glycine cleavage system T protein (aminomethyltransferase): gcvT_1 (MBOE_18420), gcvT_2 (MBOE_36510).
(3) Dihydrolipoylprotein => Lipoylprotein. Dihydrolipoylprotein + NAD+ <=> Lipoylprotein + NADH + H+ (R03815, EC 1.8.1.4). Catalysed by dihydrolipoyl dehydrogenase: lpdA (MBOE_02810), pdhD (MBOE_18470).
(4) From the substrate of step 2: Glycine + Tetrahydrofolate => Ammonia + 5,10-Methylenetetrahydrofolate. Glycine + Tetrahydrofolate + NAD+ <=> 5,10-Methylenetetrahydrofolate + Ammonia + CO2 + NADH + H+ (R01221, EC 1.4.1.27). Catalysed by glycine cleavage system P protein (glycine dehydrogenase): gcvP_1, gcvP_2; dihydrolipoyl dehydrogenase: lpdA, pdhD; glycine cleavage system T protein (aminomethyltransferase): gcvT_1, gcvT_2; glycine cleavage system H protein: gcvH_1 (MBOE_18430), gcvH_2 (MBOE_40430).

## Reaction sequence 5
(1) L-Serine + L-Homocysteine => L-Cystathionine. L-Serine + L-Homocysteine <=> L-Cystathionine + H2O (R01290, EC 4.2.1.22). Catalysed by cystathionine beta-synthase: MBOE_26840.
(2) L-Cystathionine <=> L-Cysteine. L-Cystathionine + H2O <=> L-Cysteine + Ammonia + 2-Oxobutanoate (R01001, EC 4.4.1.1). Catalysed by cystathionine gamma-lyase: MBOE_51500.

## Reaction sequence 6 (genes listed for only part of it)
(1) Betaine => N,N-Dimethylglycine. Reaction R13016. No gene is listed for this step.
(2) N,N-Dimethylglycine => Sarcosine. Reaction R01564 or R01565 or R13028. No gene is listed for this step.
(3) Sarcosine => Glycine. Sarcosine + H2O + Oxygen <=> Glycine + Formaldehyde + Hydrogen peroxide (R00610, EC 1.5.3.1). Catalysed by sarcosine oxidase: MBOE_57290.
(4) Glycine <=> L-Serine. 5,10-Methylenetetrahydrofolate + Glycine + H2O <=> Tetrahydrofolate + L-Serine (R00945, EC 2.1.2.1). Catalysed by glycine hydroxymethyltransferase: glyA2 (MBOE_18440), glyA (MBOE_27060).
(5) L-Serine => Pyruvate. L-Serine <=> Pyruvate + Ammonia (R00220, EC 4.3.1.17, 4.3.1.19). Catalysed by L-serine dehydratase: sdaA (MBOE_18450); threonine dehydratase: ilvA_1 (MBOE_23990), MBOE_41350, ilvA_2 (MBOE_44530).

## Further reactions
Betaine aldehyde => Betaine. Betaine aldehyde + NAD+ + H2O <=> Betaine + NADH + 2 H+ (R02565, EC 1.2.1.8). Catalysed by betaine-aldehyde dehydrogenase: MBOE_57300.
Betaine aldehyde => Betaine. Betaine aldehyde + NADP+ + H2O <=> Betaine + NADPH + 2 H+ (R02566, EC 1.2.1.8). Catalysed by betaine-aldehyde dehydrogenase: MBOE_57300.
Ectoine => 5-Hydroxyectoine. Ectoine + 2-Oxoglutarate + Oxygen <=> 5-Hydroxyectoine + Succinate + CO2 (R08050, EC 1.14.11.55). Catalysed by ectoine hydroxylase: thpD (MBOE_38050).
L-Threonine <=> Glycine. L-Threonine <=> Glycine + Acetaldehyde (R00751, EC 4.1.2.48). Catalysed by threonine aldolase: ltaE (MBOE_35270).
Aminoacetone => Methylglyoxal. Aminoacetone + H2O + Oxygen <=> Methylglyoxal + Ammonia + Hydrogen peroxide (R02529, EC 1.4.3.21, 1.4.3.4). Catalysed by monoamine oxidase: MBOE_39730, MBOE_54770; primary-amine oxidase: MBOE_38660, MBOE_50370.
Glycine <=> L-Allothreonine. L-Allothreonine <=> Glycine + Acetaldehyde (R06171, EC 4.1.2.48). Catalysed by threonine aldolase: ltaE.
L-Threonine => 2-Oxobutanoate. L-Threonine <=> 2-Oxobutanoate + Ammonia (R00996, EC 4.3.1.19). Catalysed by threonine dehydratase: ilvA_1, MBOE_41350, ilvA_2.
L-Serine => L-Cysteine. L-Serine + Hydrogen sulfide <=> L-Cysteine + H2O (R00891, EC 4.2.1.22). Catalysed by cystathionine beta-synthase: MBOE_26840.
L-Serine => Phosphatidylserine. CDP-diacylglycerol + L-Serine <=> CMP + Phosphatidylserine (R01800, EC 2.7.8.8). Catalysed by CDP-diacylglycerol---serine O-phosphatidyltransferase: MBOE_03190.
L-Serine => L-Tryptophan. L-Serine + Indoleglycerol phosphate <=> L-Tryptophan + D-Glyceraldehyde 3-phosphate + H2O (R02722, EC 4.2.1.20). Catalysed by tryptophan synthase alpha chain: trpA (MBOE_44040); tryptophan synthase beta chain: trpB (MBOE_44050); tryptophan synthase beta chain: MBOE_43180.
D-Glycerate => 2-Phospho-D-glycerate. D-Glycerate + ATP <=> 2-Phospho-D-glycerate + ADP (R08572, EC 2.7.1.165). Catalysed by glycerate 2-kinase: MBOE_50330.
2-Phospho-D-glycerate <=> 3-Phospho-D-glycerate (R01518, EC 5.4.2.11). Catalysed by 2,3-bisphosphoglycerate-dependent phosphoglycerate mutase: gpmA (MBOE_02490).

This pathway is Glycine, serine and threonine metabolism - Mycolicibacterium boenickei.
KEGG pathway mbok00260
Class: Metabolism > Amino acid metabolism

## Modules complete in this genome
Serine biosynthesis, glycerate-3P => serine (M00020)
Ectoine biosynthesis, aspartate => ectoine (M00033)
Cysteine biosynthesis, homocysteine + serine => cysteine (M00338)
Threonine biosynthesis, aspartate => homoserine => threonine (M00018)
Glycine cleavage system (M00621)
